Sphingolipid metabolism in Tremella mesenterica

Class: Lipid metabolism. Proteins placed by automatic annotation (unreviewed entries).

Other members. Genes: M231_07658 (A0A4Q1BFG8), M231_03902 (A0A4Q1BM09)
